One subsystem of AGORA2 Dorea formicigenerans ERR1204069, a genome-scale metabolic model of Dorea formicigenerans ERR1204069, version 2.01: 4 reactions and 3 genes.

1. Dimethylallyltranstransferase, EC 2.5.1.1
   Dimethylallyl diphosphate + Isopentenyl diphosphate -> Geranyl diphosphate + Diphosphate  (cytosol)
   Genes: unknown genes and ERR1204069.contigs.RAST.CDS.2405

2. Geranyltranstransferase, EC 2.5.1.10
   Geranyl diphosphate + Isopentenyl diphosphate -> Farnesyl diphosphate + Diphosphate  (cytosol)
   Genes: ERR1204069.contigs.RAST.CDS.2405 and unknown genes

3. Farnesyltranstransferase, EC 2.5.1.29
   Farnesyl diphosphate + Isopentenyl diphosphate -> 2-trans,6-trans,10-trans-geranylgeranyl diphosphate(3-) + Diphosphate  (cytosol)
   Genes: ERR1204069.contigs.RAST.CDS.2026

4. Farnesyltranstransferase (Trans, Trans, Cis-Geranylgeranyl Diphosphate-Generating), EC 2.5.1.-
   Farnesyl diphosphate + Isopentenyl diphosphate -> Diphosphate + trans,trans,cis-Geranylgeranyl diphosphate  (cytosol)
   Genes: ERR1204069.contigs.RAST.CDS.481

Genes: ERR1204069.contigs.RAST.CDS.2405, ERR1204069.contigs.RAST.CDS.2026, ERR1204069.contigs.RAST.CDS.481

Subsystem: Cholesterol metabolism